Organism: Desulfovibrio subterraneus. Proteins placed by automatic annotation (unreviewed entries).

Sub-pathway: 7,8-dihydrofolate from 2-amino-4-hydroxy-6-hydroxymethyl-7,8-dihydropteridine diphosphate and 4-aminobenzoate
Step 1 of 2: dihydropteroate synthase (EC 2.5.1.15). Genes: folP (DSM101010T_27630, A0A7J0BLE8)
  (7,8-dihydropterin-6-yl)methyl diphosphate + 4-aminobenzoate = 7,8-dihydropteroate + diphosphate [RHEA:19949]
Step 2 of 2: tetrahydrofolate synthase (EC 6.3.2.17); dihydrofolate synthase (EC 6.3.2.12). Genes: DSM101010T_03650 (A0A7J0BE61)
  (6S)-5,6,7,8-tetrahydrofolyl-(gamma-L-Glu)(n) + L-glutamate + ATP = (6S)-5,6,7,8-tetrahydrofolyl-(gamma-L-Glu)(n+1) + ADP + phosphate + H(+) [RHEA:10580]
  7,8-dihydropteroate + L-glutamate + ATP = 7,8-dihydrofolate + ADP + phosphate + H(+) [RHEA:23584]
  (6R)-5,10-methylenetetrahydrofolyl-(gamma-L-Glu)(n) + L-glutamate + ATP = (6R)-5,10-methylenetetrahydrofolyl-(gamma-L-Glu)(n+1) + ADP + phosphate + H(+) [RHEA:51912]
  10-formyltetrahydrofolyl-(gamma-L-Glu)(n) + L-glutamate + ATP = 10-formyltetrahydrofolyl-(gamma-L-Glu)(n+1) + ADP + phosphate + H(+) [RHEA:51904]

Not placed at a step:
Other members. Genes: folK (DSM101010T_22560, A0A7J0BKX2)

Pathway: tetrahydrofolate biosynthesis (cofactor biosynthesis) in Desulfovibrio subterraneus.
